Pathway: Proteasome - Trichophyton verrucosum
KEGG pathway tve03050
Organism: Trichophyton verrucosum (Eukaryotes > Fungi > Ascomycetes > Eurotiomycetes)
The steps and any description are KEGG's general ones. This genome's genes are matched to them by orthology.
Class: Genetic Information Processing > Folding, sorting and degradation

## Genes
- TRV_03959: hypothetical protein [K03033]
- TRV_07435: 26S proteasome non-ATPase regulatory subunit Nas2, putative [K06693]
- TRV_02000: hypothetical protein [K03035]
- TRV_03853: hypothetical protein [K03036]
- TRV_03718: hypothetical protein [K03037]
- TRV_01078: hypothetical protein [K03038]
- TRV_07096: hypothetical protein [K03039]
- TRV_06316: hypothetical protein [K03030]
- TRV_03122: hypothetical protein [K03031]
- TRV_03922: hypothetical protein [K10881]
- TRV_01949: hypothetical protein [K03029]
- TRV_07042: hypothetical protein [K03028]
- TRV_07452: hypothetical protein [K03032]
- TRV_01913: hypothetical protein [K06691]
- TRV_04811: hypothetical protein [K03061]
- TRV_05759: hypothetical protein [K03062]
- TRV_01185: hypothetical protein [K03066]
- TRV_02789: hypothetical protein [K03064]
- TRV_03836: hypothetical protein [K03065]
- TRV_05605: hypothetical protein [K03063]
- TRV_05057: hypothetical protein [K06699]
- TRV_01692: hypothetical protein [K02730; EC 3.4.25.1]
- TRV_03316: hypothetical protein [K02726; EC 3.4.25.1]
- TRV_06910: hypothetical protein [K02728; EC 3.4.25.1]
- TRV_00675: hypothetical protein [K02731; EC 3.4.25.1]
- TRV_00017: hypothetical protein [K02729; EC 3.4.25.1]
- TRV_03880: hypothetical protein [K02725; EC 3.4.25.1]
- TRV_06465: hypothetical protein [K02727; EC 3.4.25.1]
- TRV_06298: hypothetical protein [K02739; EC 3.4.25.1]
- TRV_02795: hypothetical protein [K02735; EC 3.4.25.1]
- TRV_02820: hypothetical protein [K02734; EC 3.4.25.1]
- TRV_04101: proteasome component Pre3, putative [K02737; EC 3.4.25.1]
- TRV_03731: hypothetical protein [K02732; EC 3.4.25.1]
- TRV_03733: hypothetical protein [K02736; EC 3.4.25.1]
- TRV_02531: hypothetical protein [K11599]
